Pathway: Polyketide sugar unit biosynthesis - Brucella suis 1330
KEGG pathway bms00523
Organism: Brucella suis 1330 (Prokaryotes > Bacteria > Alphaproteobacteria > Brucella)
Genes are placed on KEGG's reference pathway by orthology. The organism may not use every step.
Class: Metabolism > Metabolism of terpenoids and polyketides

Reactions
  dTDP-4-oxo-6-deoxy-D-glucose <=> dTDP-4-dehydro-beta-L-rhamnose (R06514, EC 5.1.3.13). Catalysed by dTDP-4-dehydrorhamnose 3,5-epimerase: rfbC (BRA0437).

Other genes on the map
  BRA0852: epimerase/dehydratase family protein, putative
